O-Antigen nucleotide sugar biosynthesis - Fructilactobacillus cliffordii
KEGG pathway fcli00541
Organism: Fructilactobacillus cliffordii (Prokaryotes > Bacteria > Bacilli > Fructilactobacillus)
Derived from the reference map by orthology, which does not show that the pathway is active here.
Class: Metabolism > Glycan biosynthesis and metabolism

[Reactions]
* D-Glucose 1-phosphate <=> UDP-glucose. UTP + D-Glucose 1-phosphate <=> Diphosphate + UDP-glucose (R00289, EC 2.7.7.9). Catalysed by UTP--glucose-1-phosphate uridylyltransferase: galU (M3M38_03940).
* N-Acetyl-alpha-D-glucosamine 1-phosphate => UDP-N-acetyl-alpha-D-glucosamine. UTP + N-Acetyl-alpha-D-glucosamine 1-phosphate <=> Diphosphate + UDP-N-acetyl-alpha-D-glucosamine (R00416, EC 2.7.7.23). Catalysed by bifunctional UDP-N-acetylglucosamine pyrophosphorylase / glucosamine-1-phosphate N-acetyltransferase: glmU (M3M38_03070).
